L-proline degradation into L-glutamate in Stercorarius parasiticus

Class: Amino-acid degradation. Proteins placed by automatic annotation (unreviewed entries).

Sub-pathway: L-glutamate from L-proline
Step 2 of 2: L-glutamate gamma-semialdehyde dehydrogenase (EC 1.2.1.88). Genes: Aldh4a1 (STEPAR_R06261, A0A7K9FQX3)
  L-glutamate 5-semialdehyde + NAD(+) + H2O = L-glutamate + NADH + 2 H(+) [RHEA:30235]
